Carbohydrate-active enzymes of one genome, by CAZy family (locus or protein name [GenBank protein]).
Glycoside Hydrolases (GH) in 22 proteins; GlycosylTransferases (GT) in 26 proteins; Carbohydrate Esterases (CE) in 2 proteins; Carbohydrate-Binding Modules (CBM) in 4 proteins

GH1
  STHERMO_1853 (fragment) [CAD0145985.1]
  STHERMO_1257 (PbG) (fragment) [CAD0145389.1]
  STHERMO_1256 (fragment) [CAD0145388.1]
GH2
  STHERMO_1579 (LacZ) [CAD0145711.1]
GH13
  STHERMO_2206 (fragment) [CAD0146343.1]
  STHERMO_1211 (fragment) [CAD0145338.1]
  STHERMO_1754 (AmyS) [CAD0145886.1]
  STHERMO_1210 (fragment) [CAD0145336.1]
  STHERMO_1212 (fragment) [CAD0145340.1]
GH23
  STHERMO_0929 (PvaA) [CAD0144659.1]
GH25
  STHERMO_0869 [CAD0144477.1]
  STHERMO_1219 (fragment) [CAD0145351.1]
  STHERMO_1220 (fragment) [CAD0145352.1]
GH32
  STHERMO_1996 (ScrB) [CAD0146134.1]
GH66
  STHERMO_0206 (DeX) (fragment) [CAD0142496.1]
GH73
  STHERMO_0173 [CAD0142417.1]
  STHERMO_0591 (MuR) [CAD0143643.1]
  STHERMO_1032 [CAD0144965.1]
GH77
  STHERMO_1198 (MalQ) [CAD0145312.1]
GHnc
  STHERMO_2341 [CAD0146478.1]
  STHERMO_2395 [CAD0146532.1]
GT2
  STHERMO_1658 (GpT) [CAD0145790.1]
  STHERMO_1662 (CsbB) [CAD0145794.1]
  STHERMO_1656 (GpF) [CAD0145788.1]
  STHERMO_1647 [CAD0145779.1]
  STHERMO_1657 (GpF) [CAD0145789.1]
GT2+GT4
  STHERMO_1651 [CAD0145783.1]
GT2+GT8
  STHERMO_1554 (GlyA) [CAD0145686.1]
GT4
  STHERMO_1648 [CAD0145780.1]
  STHERMO_0681 [CAD0143913.1]
  STHERMO_1339 [CAD0145471.1]
  STHERMO_1649 [CAD0145781.1]
  STHERMO_1850 (fragment) [CAD0145982.1]
  STHERMO_0680 (DgS) [CAD0143910.1]
  STHERMO_0499 (GtfA) [CAD0143365.1]
GT8
  STHERMO_0500 (GtfB) [CAD0143368.1]
  STHERMO_1851 (fragment) [CAD0145983.1]
GT28
  STHERMO_0904 (MurG) [CAD0144584.1]
GT35
  STHERMO_1197 (MalP) [CAD0145310.1]
GT51
  STHERMO_0283 [CAD0142726.1]
  STHERMO_2179 [CAD0146316.1]
  STHERMO_0299 (PonA) [CAD0142774.1]
GT119
  STHERMO_0580 (FtsW) [CAD0143610.1]
  STHERMO_1399 [CAD0145531.1]
GTnc
  STHERMO_1654 (fragment) [CAD0145786.1]
CE4
  STHERMO_1782 (fragment) [CAD0145914.1]
CE9
  STHERMO_0596 [CAD0143657.1]
CBM48+GH13
  STHERMO_1213 (fragment) [CAD0145342.1]
CBM50
  STHERMO_2396 (XlyA) [CAD0146533.1]
  STHERMO_0532 [CAD0143465.1]
  STHERMO_0861 (fragment) [CAD0144453.1]

Together, these records describe Streptococcus thermophilus isolate STH_CIRM_368.